Cell cycle organisation > mitosis and meiosis > sister chromatid separation > spindle assembly checkpoint machinery > mitotic checkpoint kinase (BUB1)
Lolium perenne, MapMan bin assignment (PLAZA 5.0)

Identifier: 13.3.4.5.1
Parent bin: Cell cycle organisation > mitosis and meiosis > sister chromatid separation > spindle assembly checkpoint machinery

Genes assigned to this bin (1):
- V3.Lp_chr2_0G8028
